Pantothenate/CoA biosynthesis in Afipia carboxidovorans OM5

Genome GCF_000218565.1 (Alphaproteobacteria); 7 of 13 orthologous groups present.

- PanB, Ketopantoate hydroxymethyltransferase (COG0413; EC 2.1.2.11): OCA5_RS08365 (WP_012563527.1, 276 aa)
- PanE, Ketopantoate reductase (COG1893; EC 1.1.1.169): OCA5_RS05125 (WP_013912903.1, 337 aa), OCA5_RS06945 (WP_012563828.1, 356 aa), OCA5_RS07575 (WP_012563697.1, 339 aa), OCA5_RS13470 (WP_012562464.1, 355 aa), OCA5_RS14640 (WP_012562217.1, 302 aa), OCA5_RS16235 (WP_041559631.1, 359 aa)
- PanC, Pantothenate synthetase (pantoate--beta-alanine ligase, AMP-forming) (COG0414; EC 6.3.2.1): OCA5_RS11295 (WP_012562914.1, 284 aa)
- CoaA, Pantothenate kinase (COG1072; EC 2.7.1.33): OCA5_RS00655 (WP_012561578.1, 318 aa)
- CoaBC, Phosphopantothenoylcysteine synthetase (COG0452; EC 4.1.1.36;EC 6.3.2.5): OCA5_RS00225 (WP_012561665.1, 474 aa)
- CoaD, Phosphopantetheine adenylyltransferase (COG0669; EC 2.7.7.3): OCA5_RS09085 (WP_012563370.1, 165 aa)
- CoaE, Dephospho-CoA kinase (COG0237; EC 2.7.1.24): OCA5_RS00725 (WP_012561564.1, 199 aa)
Not found in this genome: PanD (COG0853), GadA (COG0076), aPPS (COG1701), PanK (COG5146), PoK (COG1829), CAB4 (COG1019)
